Fructose and mannose metabolism - Thalassococcus sp. S3
KEGG pathway thaa00051
Organism: Thalassococcus sp. S3 (Prokaryotes > Bacteria > Alphaproteobacteria > Thalassococcus)
Projected from a reference pathway through KEGG orthologs, so not all of it need apply to this organism.
Class: Metabolism > Carbohydrate metabolism

GDP-Man biosynthesis, Fru-6P => GDP-Man (module M01000, complete in this genome)
(1) D-Fructose 6-phosphate <=> D-Mannose 6-phosphate. D-Mannose 6-phosphate <=> D-Fructose 6-phosphate (R00772, EC 5.3.1.8). Catalysed by mannose-1-phosphate guanylyltransferase / mannose-6-phosphate isomerase: CFI11_06505, CFI11_23935.
(2) D-Mannose 6-phosphate <=> D-Mannose 1-phosphate (R01818, EC 5.4.2.8). Catalysed by phosphomannomutase / phosphoglucomutase: CFI11_07000.
(3) D-Mannose 1-phosphate => GDP-mannose. GTP + D-Mannose 1-phosphate <=> Diphosphate + GDP-mannose (R00885, EC 2.7.7.13). Catalysed by mannose-1-phosphate guanylyltransferase / mannose-6-phosphate isomerase: CFI11_06505, CFI11_23935.

GDP-L-Fuc biosynthesis, GDP-Man => GDP-L-Fuc (module M01016, complete in this genome)
(1) GDP-mannose => GDP-4-dehydro-6-deoxy-D-mannose. GDP-mannose <=> GDP-4-dehydro-6-deoxy-D-mannose + H2O (R00888, EC 4.2.1.47). Catalysed by GDPmannose 4,6-dehydratase: gmd (CFI11_23940).
(2) GDP-4-dehydro-6-deoxy-D-mannose => GDP-L-fucose. GDP-L-fucose + NADP+ <=> GDP-4-dehydro-6-deoxy-D-mannose + NADPH + H+ (R05692, EC 1.1.1.271). Catalysed by GDP-L-fucose synthase: CFI11_23945.

Further reactions
* D-Fructose => D-Fructose 6-phosphate. ATP + D-Fructose <=> ADP + D-Fructose 6-phosphate (R00760, EC 2.7.1.4). Catalysed by fructokinase: CFI11_14980.
* D-Fructose 1,6-bisphosphate => D-Fructose 6-phosphate. D-Fructose 1,6-bisphosphate + H2O <=> D-Fructose 6-phosphate + Orthophosphate (R00762, EC 3.1.3.11). Catalysed by fructose-1,6-bisphosphatase II / sedoheptulose-1,7-bisphosphatase: glpX (CFI11_08210).
* D-Fructose 1,6-bisphosphate <=> D-Glyceraldehyde 3-phosphate. D-Fructose 1,6-bisphosphate <=> Glycerone phosphate + D-Glyceraldehyde 3-phosphate (R01068, EC 4.1.2.13). Catalysed by fructose-bisphosphate aldolase, class I: CFI11_12770.
* D-Glyceraldehyde 3-phosphate <=> Glycerone phosphate (R01015, EC 5.3.1.1). Catalysed by triosephosphate isomerase (TIM): CFI11_09400.
* D-Fructose 1-phosphate <=> Glycerone phosphate + D-Glyceraldehyde (R02568, EC 4.1.2.13). Catalysed by fructose-bisphosphate aldolase, class I: CFI11_12770.
* D-Mannose => D-Mannose 6-phosphate. Protein N(pi)-phospho-L-histidine + D-Mannose <=> Protein histidine + D-Mannose 6-phosphate (R02630, EC 2.7.1.191). Catalysed by mannose PTS system EIIA component: CFI11_02220.
* GDP-mannose => GDP-D-mannuronate. GDP-mannose + H2O + 2 NAD+ <=> GDP-D-mannuronate + 2 NADH + 2 H+ (R00880, EC 1.1.1.132). Catalysed by GDP-mannose 6-dehydrogenase: CFI11_06320, CFI11_06490.
* GDP-D-mannuronate => (beta-D-Mannuronate)n. GDP-D-mannuronate + (beta-D-Mannuronate)n <=> (beta-D-Mannuronate)n + GDP (R08692, EC 2.4.1.33). Catalysed by mannuronan synthase: CFI11_06315, CFI11_06495.
* (beta-D-Mannuronate)n <=> (Alginate)n (R08693, EC 5.1.3.37). Catalysed by mannuronan 5-epimerase: CFI11_06510.
* (Alginate)n <=> Oligouronide with 4-deoxy-alpha-L-erythro-hex-4-enopyranuronosyl group (R03706, EC 4.2.2.3). Catalysed by poly(beta-D-mannuronate) lyase: CFI11_06530.
* 2-(alpha-D-Mannosyl)-3-phosphoglycerate => 2-O-(alpha-D-Mannosyl)-D-glycerate. 2-(alpha-D-Mannosyl)-3-phosphoglycerate + H2O <=> 2-O-(alpha-D-Mannosyl)-D-glycerate + Orthophosphate (R05790, EC 3.1.3.70). Catalysed by mannosyl-3-phosphoglycerate phosphatase: CFI11_05065.
* 2,4-Diketo-3-deoxy-L-fuconate => (S)-Lactate. 2,4-Diketo-3-deoxy-L-fuconate + H2O <=> (S)-Lactate + Pyruvate (R10691, EC 3.7.1.26). Catalysed by 2,4-didehydro-3-deoxy-L-rhamnonate hydrolase: CFI11_24275.
* D-Sorbitol <=> D-Fructose. D-Sorbitol + NAD+ <=> D-Fructose + NADH + H+ (R00875, EC 1.1.1.-). Catalysed by galactitol 2-dehydrogenase / sorbitol dehydrogenase: CFI11_14970.
* alpha-D-Glucose <=> D-Fructose (R00878, EC 5.3.1.5). Catalysed by xylose isomerase: xylA (CFI11_04980).
* 2-Dehydro-3-deoxy-L-fuconate => 2,4-Diketo-3-deoxy-L-fuconate. 2-Dehydro-3-deoxy-L-fuconate + NAD+ <=> 2,4-Diketo-3-deoxy-L-fuconate + NADH + H+ (R10690, EC 1.1.1.434). Catalysed by 2-dehydro-3-deoxy-L-fuconate 4-dehydrogenase: CFI11_24285.
* Mannitol <=> D-Fructose. Mannitol + NAD+ <=> D-Fructose + NADH + H+ (R00868, EC 1.1.1.67). Catalysed by mannitol 2-dehydrogenase: CFI11_14975.

Modules complete in this genome
* GDP-L-Fuc biosynthesis, GDP-Man => GDP-L-Fuc (M01016)
* GDP-Man biosynthesis, Fru-6P => GDP-Man (M01000)
